Vesicle trafficking > post-Golgi trafficking > clathrin coated vesicle (CCV) machinery > TPLATE cargo co-adaptor complex > component CAP1/ECA4
Aquilegia oxysepala, MapMan bin assignment (PLAZA 5.0)

Identifier: 22.3.1.7.6
Parent bin: Vesicle trafficking > post-Golgi trafficking > clathrin coated vesicle (CCV) machinery > TPLATE cargo co-adaptor complex

Genes assigned to this bin (2):
- Aqoxy7G03661
- Aqoxy7G03325
